L-arginine biosynthesis in Geobacillus zalihae

Class: Amino-acid biosynthesis. Proteins placed by automatic annotation (unreviewed entries).

Sub-pathway: N(2)-acetyl-L-ornithine from L-glutamate
Step 1 of 4: amino-acid N-acetyltransferase (EC 2.3.1.1); glutamate N-acetyltransferase (EC 2.3.1.35). Genes: argJ (IC807_17590, A0A7H1RV02)
  L-glutamate + acetyl-CoA = N-acetyl-L-glutamate + CoA + H(+) [RHEA:24292]
  N(2)-acetyl-L-ornithine + L-glutamate = N-acetyl-L-glutamate + L-ornithine [RHEA:15349]
Step 2 of 4: acetylglutamate kinase (EC 2.7.2.8). Genes: argB (IC807_17595, A0A7H1RV03)
  N-acetyl-L-glutamate + ATP = N-acetyl-L-glutamyl 5-phosphate + ADP [RHEA:14629]
Step 3 of 4: N-acetyl-gamma-glutamyl-phosphate reductase (EC 1.2.1.38). Genes: argC (IC807_17585, A0A7H1RV01)
  N-acetyl-L-glutamate 5-semialdehyde + phosphate + NADP(+) = N-acetyl-L-glutamyl 5-phosphate + NADPH + H(+) [RHEA:21588]
Step 4 of 4: acetylornithine transaminase (EC 2.6.1.11). Genes: argD (IC807_17600, A0A7H1RV04)
  N(2)-acetyl-L-ornithine + 2-oxoglutarate = N-acetyl-L-glutamate 5-semialdehyde + L-glutamate [RHEA:18049]

Sub-pathway: carbamoyl phosphate from bicarbonate
Step 1 of 1: carbamoyl-phosphate synthase (glutamine-hydrolyzing) (EC 6.3.5.5). Genes: carA (IC807_17605, A0A7H1RV05), carA (IC807_01380, A0A7H1RVU1)
  hydrogencarbonate + L-glutamine + 2 ATP + H2O = carbamoyl phosphate + L-glutamate + 2 ADP + phosphate + 2 H(+) [RHEA:18633]
  L-glutamine + H2O = L-glutamate + NH4(+) [RHEA:15889]
Step 1 of 1: carbamoyl-phosphate synthase (glutamine-hydrolyzing) (EC 6.3.5.5); carbamoyl-phosphate synthase (ammonia) (EC 6.3.4.16). Genes: carB (IC807_17610, A0A7H1RV06), carB (IC807_01385, A0A7H1RVU2)
  hydrogencarbonate + L-glutamine + 2 ATP + H2O = carbamoyl phosphate + L-glutamate + 2 ADP + phosphate + 2 H(+) [RHEA:18633]
  hydrogencarbonate + NH4(+) + 2 ATP = carbamoyl phosphate + 2 ADP + phosphate + 2 H(+) [RHEA:18029]

Sub-pathway: L-arginine from L-ornithine and carbamoyl phosphate
Step 2 of 3: argininosuccinate synthase (EC 6.3.4.5). Genes: argG (IC807_10000, A0A1V9C451)
  L-citrulline + L-aspartate + ATP = 2-(N(omega)-L-arginino)succinate + AMP + diphosphate + H(+) [RHEA:10932]
Step 3 of 3: argininosuccinate lyase (EC 4.3.2.1). Genes: argH (IC807_09995, A0A7H1RRC5)
  2-(N(omega)-L-arginino)succinate = fumarate + L-arginine [RHEA:24020]

Not placed at a step:
Other members. Genes: argR (IC807_08100, A0A1V9C7Y9)
